EMBL GEMs Algibacter aquaticus SK 16: Lipopolysaccharide Biosynthesis / Recycling
Organism: Algibacter aquaticus SK 16
46 reactions and 19 genes.
The model file names no subsystems; reactions are grouped by the subsystem or pathway that their identifiers have in BiGG, VMH, KEGG or MetaCyc, so a group may be only a fragment of its pathway.

- D-Arabinose 5-phosphate + H2O + Phosphoenolpyruvate -> 3-Deoxy-D-manno-octulosonate 8-phosphate + Phosphate in the cytosol. 3-deoxy -D-manno-octulosonic -acid 8-phosphate synthase (EC 2.5.1.55), encoded by WP_069831673.1.
- H2O + 3-Deoxy-D-manno-octulosonate 8-phosphate -> 3-Deoxy-D-manno-2-octulosonate + Phosphate in the cytosol. 3-deoxy-manno-octulosonate-8-phosphatase (EC 3.1.3.45), encoded by WP_069829534.1 or WP_069831213.1.
- CTP + 3-Deoxy-D-manno-2-octulosonate -> CMP-3-deoxy-D-manno-octulosonate + Diphosphate in the cytosol. 3-deoxy-manno-octulosonate cytidylyltransferase (EC 2.7.7.38), encoded by WP_069829912.1.
- CMP-3-deoxy-D-manno-octulosonate + 2,3,2'3'-Tetrakis(beta-hydroxymyristoyl)-D-glucosaminyl-1,6-beta-D-glucosamine 1,4'-bisphosphate -> CMP + H+ + KDO-lipid IV(A) in the cytosol. 3-deoxy-D-manno-octulosonic acid transferase (EC 2.4.99.12), encoded by WP_069830530.1.
- CMP-3-deoxy-D-manno-octulosonate + KDO-lipid IV(A) -> CMP + H+ + KDO(2)-lipid IV(A) in the cytosol. 3-deoxy-D-manno-octulosonic acid transferase (EC 2.4.99.13), encoded by WP_069830530.1.
- Dodecanoyl-ACP (n-C12:0ACP) + KDO(2)-lipid IV(A) -> Acyl carrier protein + KDO(2)-lipid IV(A) with laurate in the cytosol. Endotoxin Synthesis (lauroyl transferase) (EC 2.3.1.241), no gene assigned.
- (R)-3-Hydroxytetradecanoyl-[acyl-carrier protein] + UDP-N-acetyl-D-glucosamine <-> Acyl carrier protein + UDP-3-O-(3-hydroxytetradecanoyl)-N-acetylglucosamine in the cytosol. UDP-N-acetylglucosamine acyltransferase (EC 2.3.1.129), encoded by WP_069829993.1 or (WP_007647141.1 and WP_069829993.1).
- H2O + UDP-3-O-(3-hydroxytetradecanoyl)-N-acetylglucosamine -> Acetate + UDP-3-O-(3-hydroxytetradecanoyl)-D-glucosamine in the cytosol. UDP-3-O-acetylglucosamine deacetylase (EC 3.5.1.108), encoded by WP_069829992.1.
- (R)-3-Hydroxytetradecanoyl-[acyl-carrier protein] + UDP-3-O-(3-hydroxytetradecanoyl)-D-glucosamine -> Acyl carrier protein + H+ + UDP-2,3-bis(3-hydroxytetradecanoyl)glucosamine in the cytosol. UDP-3-O-(3-hydroxymyristoyl)glucosamine acyltransferase (EC 2.3.1.191), encoded by WP_069829991.1.
- 2,3-Bis(3-hydroxytetradecanoyl)-beta-D-glucosaminyl 1-phosphate + UDP-2,3-bis(3-hydroxytetradecanoyl)glucosamine -> H+ + Lipid A Disaccharide + UDP in the cytosol. Lipid A disaccaride synthase (EC 2.4.1.182), encoded by WP_069830870.1.
- ATP + Lipid A Disaccharide -> ADP + H+ + 2,3,2'3'-Tetrakis(beta-hydroxymyristoyl)-D-glucosaminyl-1,6-beta-D-glucosamine 1,4'-bisphosphate in the cytosol. Tetraacyldisaccharide 4'kinase (EC 2.7.1.130), encoded by WP_069829269.1.
- H2O + UDP-2,3-bis(3-hydroxytetradecanoyl)glucosamine -> 2 H+ + 2,3-Bis(3-hydroxytetradecanoyl)-beta-D-glucosaminyl 1-phosphate + UMP in the cytosol. UDP-sugar hydrolase (EC 3.6.1.54), encoded by WP_069829078.1.
- KDO(2)-lipid IV(A) with laurate + Myristoyl-ACP (n-C14:0ACP) -> Acyl carrier protein + KDO(2)-lipid (A) in the cytosol. Endotoxin Synthesis (myristoyl transferase) (EC 2.3.1.243), no gene assigned.
- ADP-L-glycero-D-manno-heptose + KDO(2)-lipid (A) -> ADP + H+ + Heptosyl-kdo2-lipidA in the cytosol. Heptosyltransferase I (LPS core synthesis) (EC 2.4), no gene assigned.
- ADP-L-glycero-D-manno-heptose + Heptosyl-kdo2-lipidA -> ADP + H+ + Heptosyl-heptosyl-kdo2-lipidA in the cytosol. Heptosyltransferase II (LPS core synthesis) (EC 2), encoded by WP_083253353.1.
- ATP + Heptosyl-heptosyl-kdo2-lipidA -> ADP + H+ + Phospho-heptosyl-heptosyl-kdo2-lipidA in the cytosol. LPS heptose kinase I (LPS core synthesis), no gene assigned.
- ADP-L-glycero-D-manno-heptose + Phospho-heptosyl-heptosyl-kdo2-lipidA -> ADP + H+ + Heptosyl-phospho-heptosyl-heptosyl-kdo2-lipidA in the cytosol. Heptosyltransferase III (LPS core synthesis), encoded by WP_069831517.1.
- ATP + Heptosyl-phospho-heptosyl-heptosyl-kdo2-lipidA -> ADP + H+ + Phospho-heptosyl-phospho-heptosyl-heptosyl-kdo2-lipidA in the cytosol. LPS heptose kinase II (LPS core synthesis), no gene assigned.
- CMP-3-deoxy-D-manno-octulosonate + Phospho-heptosyl-phospho-heptosyl-heptosyl-kdo2-lipidA -> CMP + H+ + Kdo-phospho-heptosyl-phospho-heptosyl-heptosyl-kdo2-lipidA in the cytosol. 3-deoxy-D-manno-octulosonic acid transferase III (LPS core biosynthesis), no gene assigned.
- DTDP-L-rhamnose + Kdo-phospho-heptosyl-phospho-heptosyl-heptosyl-kdo2-lipidA -> DTDP + H+ + Inner core oligosaccharide lipid A (E coli) in the cytosol. Rhamnosyltransferase I (LPS core biosynthesis), no gene assigned.
- Inner core oligosaccharide lipid A (E coli) + UDPglucose -> Glucosyl-inner core oligosaccharide lipid A + H+ + UDP in the cytosol. Glucosyltransferase I (LPS core synthesis), encoded by WP_069830214.1.
- Glucosyl-inner core oligosaccharide lipid A + UDPglucose -> Galactosyl-glucosyl-inner core oligosaccharide lipid A + H+ + UDP in the cytosol. Galactosyltransferase I (LPS core synthesis), encoded by WP_069830214.1.
- Galactosyl-glucosyl-inner core oligosaccharide lipid A + UDPglucose -> Glucosyl-galactosyl-glucosyl-inner core oligosaccharide lipid A + H+ + UDP in the cytosol. Glucosyltransferase II (LPS core synthesis), no gene assigned.
- Glucosyl-galactosyl-glucosyl-inner core oligosaccharide lipid A + UDPglucose -> Glucosyl-glucosyl-galactosyl-glucosyl-inner core oligosaccharide lipid A + H+ + UDP in the cytosol. Glucosyltransferase III (LPS core synthesis), no gene assigned.
- ADP-L-glycero-D-manno-heptose + Glucosyl-glucosyl-galactosyl-glucosyl-inner core oligosaccharide lipid A -> ADP + Core oligosaccharide lipid A + H+ in the cytosol. Heptosyltransferase IV (LPS core synthesis) (EC 2.4.1.56), no gene assigned.
- ATP [cytosol] + Core oligosaccharide lipid A [cytosol] + H2O [cytosol] -> ADP [cytosol] + H+ [cytosol] + Phosphate [cytosol] + Core oligosaccharide lipid A [periplasm]. Core oligosaccharide lipid A transport via ABC system (periplasm), encoded by WP_069829444.1.
- Core oligosaccharide lipid A + (O16 antigen)x4 undecaprenyl diphosphate -> H+ + (O16 antigen)x4 core oligosaccharide lipid A + Undecaprenyl diphosphate in the periplasm. O16 anitgen (x4) ligase (periplasm), no gene assigned.
- (O16 antigen)x4 core oligosaccharide lipid A [periplasm] -> (O16 antigen)x4 core oligosaccharide lipid A [extracellular space]. O16 antigen (x4) core oligosaccharide lipid A transport (periplasm to extracellular), no gene assigned.
- ATP [cytosol] + H2O [cytosol] + KDO(2)-lipid (A) [cytosol] -> ADP [cytosol] + H+ [cytosol] + Phosphate [cytosol] + KDO(2)-lipid (A) [periplasm]. Lipid A transport via ABC system (periplasm), encoded by WP_069829444.1 or WP_069830731.1.
- KDO(2)-lipid (A) + Phosphatidylethanolamine (dihexadec-9enoyl, n-C16:1) -> 1,2-Diacyl-sn-glycerol (dihexadec-9-enoyl, n-C16:1) + Phosphoethanolamine KDO(2)-lipid (A) in the periplasm. Phosphoethanolamine transferase (c-C16:1), encoded by WP_069831666.1.
- Phosphoethanolamine KDO(2)-lipid (A) [periplasm] -> Phosphoethanolamine KDO(2)-lipid (A) [extracellular space]. Phosphoethanolamine lipid A transport via vector (periplasm to extracellular), no gene assigned.
- KDO(2)-lipid (A) + Phosphatidylethanolamine (dioctadec-11-enoyl, n-C18:1) -> 1,2-Diacyl-sn-glycerol (dioctadec-11-enoyl, n-C18:1) + Phosphoethanolamine KDO(2)-lipid (A) in the periplasm. Phosphoethanolamine transferase (c-C16:1), encoded by WP_069831666.1.
- Acetyl-CoA + Rhamanosyl-N-acetylglucosamyl-undecaprenyl diphosphate -> O-acetyl-rhamanosyl-N-acetylglucosamyl-undecaprenyl diphosphate + CoA in the cytosol. Rhamanosyl-N-acetylglucosamyl-undecaprenyl diphosphate O-acetyltransferase (LPS O16 antigen biosynthesis), no gene assigned.
- O-acetyl-rhamanosyl-N-acetylglucosamyl-undecaprenyl diphosphate + UDPglucose -> Glucosyl-O-acetyl-rhamanosyl-N-acetylglucosamyl-undecaprenyl diphosphate + H+ + UDP in the cytosol. Glucosyltransferase I (LPS O16 antigen biosynthesis), no gene assigned.
- Glucosyl-O-acetyl-rhamanosyl-N-acetylglucosamyl-undecaprenyl diphosphate + UDP-D-galacto-1,4-furanose -> Galactofuranosyl-glucosyl-O-acetyl-rhamanosyl-N-acetylglucosamyl-undecaprenyl diphosphate + H+ + UDP in the cytosol. Galactofuranosyltransferase (LPS O16 antigen biosynthesis), encoded by WP_069831518.1.
- Galactofuranosyl-glucosyl-O-acetyl-rhamanosyl-N-acetylglucosamyl-undecaprenyl diphosphate + UDPglucose -> H+ + O16 antigen undecaprenyl diphosphate + UDP in the cytosol. Glucosyltransferase II (LPS O16 antigen biosynthesis), no gene assigned.
- O16 antigen undecaprenyl diphosphate [cytosol] -> O16 antigen undecaprenyl diphosphate [periplasm]. O16 antigen (flippase, cytoplasm to periplasm), no gene assigned.
- 2 O16 antigen undecaprenyl diphosphate -> H+ + (O16 antigen)x2 undecaprenyl diphosphate + Undecaprenyl diphosphate in the periplasm. O16 antigen polymerase (periplasm), no gene assigned.
- (O16 antigen)x2 undecaprenyl diphosphate + O16 antigen undecaprenyl diphosphate -> H+ + (O16 antigen)x3 undecaprenyl diphosphate + Undecaprenyl diphosphate in the periplasm. O16 antigen polymerase (periplasm), no gene assigned.
- (O16 antigen)x3 undecaprenyl diphosphate + O16 antigen undecaprenyl diphosphate -> H+ + (O16 antigen)x4 undecaprenyl diphosphate + Undecaprenyl diphosphate in the periplasm. O16 antigen polymerase (periplasm), no gene assigned.
- Sedoheptulose 7-phosphate -> D-Glycero-D-manno-heptose 7-phosphate in the cytosol. Sedoheptulose 7-phosphate isomerase (EC 5.3.1.28), no gene assigned.
- ATP + D-Glycero-D-manno-heptose 7-phosphate -> ADP + D-Glycero-D-manno-heptose 1,7-bisphosphate + H+ in the cytosol. D-glycero-D-manno-heptose 7-phosphate kinase, no gene assigned.
- D-Glycero-D-manno-heptose 1,7-bisphosphate + H2O -> D-Glycero-D-manno-heptose 1-phosphate + Phosphate in the cytosol. D-glycero-D-manno-heptose 1,7-bisphosphate phosphatase, no gene assigned.
- ATP + D-Glycero-D-manno-heptose 1-phosphate + H+ -> ADP-D-glycero-D-manno-heptose + Diphosphate in the cytosol. D-glycero-D-manno-hepose 1-phosphate adenyltransferase (EC 2.7.7.70), no gene assigned.
- ADP-D-glycero-D-manno-heptose -> ADP-L-glycero-D-manno-heptose in the cytosol. ADP-D-glycero-D-manno-heptose epimerase (EC 5.1.3.20), no gene assigned.
- Undecaprenyl phosphate [periplasm] -> Undecaprenyl phosphate [cytosol]. Undecaprenyl phosphate transport (cytoplasm to periplasm), no gene assigned.

Genes: WP_069829444.1, WP_069830214.1, WP_083253353.1, WP_069831517.1, WP_069829912.1, WP_069829534.1, WP_069831213.1, WP_069831673.1, WP_069830731.1, WP_069830870.1, WP_069830530.1, WP_069831518.1, WP_069831666.1, WP_069829269.1, WP_069829991.1, WP_069829993.1, WP_007647141.1, WP_069829992.1, WP_069829078.1